Teichoic acid biosynthesis in Paenilisteria rocourtiae

Class: Cell wall biogenesis. Proteins placed by automatic annotation (unreviewed entries).

Member: N-acetylglucosaminyldiphosphoundecaprenol N-acetyl-beta-D-mannosaminyltransferase (EC 2.4.1.187). Genes: DFP96_10833 (A0A4R6ZK30)
  UDP-N-acetyl-alpha-D-mannosamine + N-acetyl-alpha-D-glucosaminyl-di-trans,octa-cis-undecaprenyl diphosphate = N-acetyl-beta-D-mannosaminyl-(1->4)-N-acetyl-alpha-D-glucosaminyl di-trans,octa-cis-undecaprenyl diphosphate + UDP + H(+) [RHEA:16053]
